Organism: Usitatibacter palustris Swamp67, genome GCF_013003985.1 (Betaproteobacteria); 23 of 27 orthologous groups of one pathway present.

- FimT, Type IV pilus assembly protein FimT or FimU (COG4970): DSM104440_RS16385 (WP_246212171.1, 180 aa)
- GspC, Type II secretion system/type IV pili GspC/PulC/PilP protein, contains PDZ domain (COG3031): DSM104440_RS13055 (WP_171163324.1, 269 aa)
- GspD, Type II/type III secretion systems/type IV pilus secretin GspD/PulD/PilQ/YscC/InvG/EscC/HrcC,GspD/ SctC family (COG1450): DSM104440_RS13060 (WP_171163326.1, 678 aa), DSM104440_RS16245 (WP_171164442.1, 573 aa), DSM104440_RS16655 (WP_171164599.1, 708 aa), DSM104440_RS17195 (WP_171164802.1, 876 aa)
- GspE, Type II secretion system/type IV pilus assembly ATPase GspE/PulE/PilB (COG2804): DSM104440_RS02065 (WP_171160344.1, 565 aa), DSM104440_RS05515 (WP_171161058.1, 597 aa), DSM104440_RS06965 (WP_171161307.1, 796 aa), DSM104440_RS13065 (WP_171163328.1, 501 aa), DSM104440_RS16255 (WP_171164446.1, 569 aa), DSM104440_RS16705 (WP_212758111.1, 562 aa)
- GspF, Type II secretion system/type IV pilus membrane platform protein GspF/PulF/PilC (COG1459): DSM104440_RS02070 (WP_171160346.1, 409 aa), DSM104440_RS13075 (WP_171163331.1, 404 aa), DSM104440_RS16260 (WP_171164448.1, 400 aa), DSM104440_RS16700 (WP_171164619.1, 407 aa)
- GspL, Type II secretion system/type IV pilus alignment protein GspL/PulL/PilM (COG4972): DSM104440_RS00125 (WP_171159610.1, 365 aa)
- GspM, Type II secretion system/type IV pilus alignment protein GspM/PulM/PilN (COG3166): DSM104440_RS00120 (WP_171159608.1, 201 aa)
- GspN, Type II secretion system protein GspN/PulN (COG6001): DSM104440_RS19315 (WP_212758067.1, 248 aa)
- GspO, Type II secretion system/type IV prepilin peptidase GspO/PulO/PilD (COG1989): DSM104440_RS02075 (WP_171160348.1, 288 aa)
- GspO, Type II secretion system/type IV prepilin peptidase GspO/PulO/PilD (COG2165): DSM104440_RS08260 (WP_171161536.1, 343 aa), DSM104440_RS13080 (WP_171163333.1, 139 aa), DSM104440_RS13550 (WP_171165969.1, 164 aa), DSM104440_RS16285 (WP_171164458.1, 248 aa), DSM104440_RS16685 (WP_171164612.1, 135 aa), DSM104440_RS16695 (WP_171164616.1, 140 aa), DSM104440_RS17100 (WP_171164764.1, 151 aa)
- ComE, Type II secretion system/DNA uptake membrane channel ComE/HofQ (COG4796): DSM104440_RS00105 (WP_246212068.1, 736 aa)
- PulJ, Type II secretion system protein PulJ/XcpW (COG4795): DSM104440_RS13095 (WP_171163339.1, 201 aa), DSM104440_RS16680 (WP_246212173.1, 222 aa)
- PilO, Type II secretion system/type IV pilus alignment protein PilO (COG3167): DSM104440_RS00115 (WP_171159606.1, 215 aa)
- FimV, Type IV pilus assembly protein FimV (COG3170): DSM104440_RS03510 (WP_171160625.1, 817 aa), DSM104440_RS06590 (WP_171161239.1, 756 aa), DSM104440_RS07555 (WP_246212115.1, 843 aa)
- PilA, Type IV pilus major pilin PilA (COG4969): DSM104440_RS06985 (WP_171161311.1, 151 aa), DSM104440_RS06990 (WP_171161312.1, 151 aa)
- PilE, Type IV pilus minor pilin/pseudopilin PilE (COG4968): DSM104440_RS16390 (WP_212758107.1, 144 aa)
- PilF, Type IV pilus assembly pilotin PilF, contains TPR repeats (COG3063): DSM104440_RS06235 (WP_171161181.1, 185 aa), DSM104440_RS06475 (WP_171161222.1, 450 aa), DSM104440_RS11255 (WP_171162650.1, 482 aa), DSM104440_RS12800 (WP_171163225.1, 261 aa), DSM104440_RS15035 (WP_171164028.1, 988 aa), DSM104440_RS16605 (WP_171164577.1, 204 aa), DSM104440_RS17155 (WP_171164784.1, 1147 aa)
- PilJ, PilJ domain of type IV pilus chemoreceptor PilJ (COG6004): DSM104440_RS00195 (WP_171159637.1, 751 aa)
- PilT, Type IV pilus retraction ATPase PilT/PilU (COG2805): DSM104440_RS00685 (WP_171159805.1, 347 aa)
- PilV, Type IV pilus minor pilin/pseudopilin PilV (COG4967): DSM104440_RS16380 (WP_212758106.1, 162 aa)
- PilW, Type IV pilus minor pilin/pseudopilin PilW (COG4966): DSM104440_RS16375 (WP_171166044.1, 398 aa)
- PilX, Type IV pilus assembly protein PilX (COG4726): DSM104440_RS16370 (WP_171164490.1, 200 aa)
- PilY1, Type IV pilus tip-associated adhesin PilY1 (COG3419): DSM104440_RS16365 (WP_171164488.1, 1423 aa)
Not found in this genome: EpsS (COG6003), GspS (COG6002), PilX2 (COG6006), PilY2 (COG6005)

Pathway or system: Type II secretion/Type IV pili.
